A KEGG organism pathway
Organism: Enterobacter intestinihominis (Prokaryotes > Bacteria > Enterobacteria > Enterobacter)
Derived from the reference map by orthology, which does not show that the pathway is active here.
Only part of this genome's gene assignments is listed here.

[Reactions]
* Pantetheine 4'-phosphate <=> Dephospho-CoA. ATP + Pantetheine 4'-phosphate <=> Diphosphate + Dephospho-CoA (R03035, EC 2.7.7.3). Catalysed by pantetheine-phosphate adenylyltransferase: coaD (ACN6BD_00615).
* L-Aspartate => beta-Alanine. L-Aspartate <=> beta-Alanine + CO2 (R00489, EC 4.1.1.11). Catalysed by aspartate 1-decarboxylase: panD (ACN6BD_03865).
* (R)-Pantoate + beta-Alanine => Pantothenate. ATP + (R)-Pantoate + beta-Alanine <=> AMP + Diphosphate + Pantothenate (R02473, EC 6.3.2.1). Catalysed by pantoate--beta-alanine ligase: panC (ACN6BD_03870).
* Pantothenate => D-4'-Phosphopantothenate. ATP + Pantothenate <=> ADP + D-4'-Phosphopantothenate (R03018, EC 2.7.1.33). Catalysed by type I pantothenate kinase: coaA (ACN6BD_01160).
* Pantetheine 4'-phosphate <=> Dephospho-CoA. Dephospho-CoA + H2O <=> Pantetheine 4'-phosphate + AMP (R03036, EC 3.6.1.9). Catalysed by nucleoside triphosphate diphosphatase: mazG (ACN6BD_17535).
* Pyruvate => (S)-2-Acetolactate. (S)-2-Acetolactate + CO2 <=> 2 Pyruvate (R00226, EC 2.2.1.6). Catalysed by acetolactate synthase I/II/III large subunit: ilvI (ACN6BD_03560); acetolactate synthase I/III small subunit: ilvN (ACN6BD_00175), ilvN (ACN6BD_03565); acetolactate synthase II small subunit: ilvM (ACN6BD_21840).
* Pantetheine => Pantetheine 4'-phosphate. ATP + Pantetheine <=> ADP + Pantetheine 4'-phosphate (R02971, EC 2.7.1.33). Catalysed by type I pantothenate kinase: coaA.
* N-((R)-Pantothenoyl)-L-cysteine => (R)-4'-Phosphopantothenoyl-L-cysteine. ATP + N-((R)-Pantothenoyl)-L-cysteine <=> ADP + (R)-4'-Phosphopantothenoyl-L-cysteine (R04391, EC 2.7.1.33). Catalysed by type I pantothenate kinase: coaA.

The pathway described above: Pantothenate and CoA biosynthesis - Enterobacter intestinihominis
KEGG pathway eit00770
Class: Metabolism > Metabolism of cofactors and vitamins
